Bardet-Biedl syndrome
Canis familiaris pathway, WikiPathways WP5234
This pathway was inferred from Homo sapiens pathway WP5234.gpml (WP5234_r134514) with a 96.0% conversion rate.
Classified as: ciliopathy; disease pathway; Bardet-Biedl syndrome

Bardet-Biedl Syndrome is a rare autosomal recessive genetic disorder. Most individuals carry mutations encoding for the intraflagellar transport complex, especially the BBSome complex and assembly or functional proteins within the primary cilium. These mutations lead to multisystemic ciliopathies, commonly characterized by rod-cone dystrophy, obesity, postaxial polydactyly, cognitive impairment, hypogonadotropic hypogonadism, genitourinary malformations, renal malformation and/or renal parenchymal disease. The syndrome has a prevalence of 1:125 000 to 1:160 000 in the Western hemisphere and a higher prevalence in isolated communities like Newfoundland 1:17 500 or Arabic regions 1:13 500 to 1:65 000 cases.

Steps of the pathway (the order is not curated; it follows the arrows of the diagram):
1. ARL13B stimulates [Hedgehog signaling pathway]
2. [Hedgehog signaling pathway] stimulates PTCH1
3. [Hedgehog signaling pathway] stimulates PKD1
4. [Hedgehog signaling pathway] stimulates PKD1L1
5. PKD1 -> PKD2
6. PKD1L1 -> GLI2
7. GLI2 stimulates [Hedgehog signaling pathway]
8. KIF7 stimulates [Hedgehog signaling pathway]
9. KIF7 -| [Hedgehog signaling pathway]
10. SMO binds PTCH1
11. RAB23 stimulates SUFU
12. RAB23 stimulates GLI2
13. RAB23 stimulates GLI3
14. RAB23 stimulates Vesicles
15. SUFU -| [Hedgehog signaling pathway]
16. GLI3 -| [Hedgehog signaling pathway]
17. OCRL stimulates Vesicles
18. CILK1 binds PTCH1
19. CILK1 stimulates BBS5:BBIP1:BBS9:BBS1:BBS2:BBS4:TTC8:BBS7 complex
20. BBS5:BBIP1:BBS9:BBS1:BBS2:BBS4:TTC8:BBS7 complex binds IFT27:IFT74:IFT172:IFT80:CLUAP1 (IFT38):IFT57:IFT52:IFT81:TRAF3IP1 (IFT54) complex
21. BBS5:BBIP1:BBS9:BBS1:BBS2:BBS4:TTC8:BBS7 complex binds TTC21B (LOC119869086):IFT122:IFT140:IFT43:WDR35:WDR19 complex
22. IFT27:IFT74:IFT172:IFT80:CLUAP1 (IFT38):IFT57:IFT52:IFT81:TRAF3IP1 (IFT54) complex binds BBS5:BBIP1:BBS9:BBS1:BBS2:BBS4:TTC8:BBS7 complex
23. IFT27:IFT74:IFT172:IFT80:CLUAP1 (IFT38):IFT57:IFT52:IFT81:TRAF3IP1 (IFT54) complex binds DYNC2LI1:DYNC2I1:DYNC2I2:DYNC2H1:TCTEX1D2 (DYNLT2B) complex
24. DYNC2LI1:DYNC2I1:DYNC2I2:DYNC2H1:TCTEX1D2 (DYNLT2B) complex binds IFT27:IFT74:IFT172:IFT80:CLUAP1 (IFT38):IFT57:IFT52:IFT81:TRAF3IP1 (IFT54) complex
25. DYNC2LI1:DYNC2I1:DYNC2I2:DYNC2H1:TCTEX1D2 (DYNLT2B) complex binds TTC21B (LOC119869086):IFT122:IFT140:IFT43:WDR35:WDR19 complex
26. TTC21B (LOC119869086):IFT122:IFT140:IFT43:WDR35:WDR19 complex binds BBS5:BBIP1:BBS9:BBS1:BBS2:BBS4:TTC8:BBS7 complex
27. TTC21B (LOC119869086):IFT122:IFT140:IFT43:WDR35:WDR19 complex binds DYNC2LI1:DYNC2I1:DYNC2I2:DYNC2H1:TCTEX1D2 (DYNLT2B) complex
28. FLCN binds IFT27:IFT74:IFT172:IFT80:CLUAP1 (IFT38):IFT57:IFT52:IFT81:TRAF3IP1 (IFT54) complex
29. FLCN binds DYNC2LI1:DYNC2I1:DYNC2I2:DYNC2H1:TCTEX1D2 (DYNLT2B) complex
30. FLCN binds TTC21B (LOC119869086):IFT122:IFT140:IFT43:WDR35:WDR19 complex
31. LCA5 binds IFT27:IFT74:IFT172:IFT80:CLUAP1 (IFT38):IFT57:IFT52:IFT81:TRAF3IP1 (IFT54) complex
32. LCA5 binds TTC21B (LOC119869086):IFT122:IFT140:IFT43:WDR35:WDR19 complex
33. IQCB1 stimulates BBS5:BBIP1:BBS9:BBS1:BBS2:BBS4:TTC8:BBS7 complex
34. IQCB1 stimulates BBS2
35. IQCB1 stimulates BBS5
36. IQCB1 stimulates CEP290
37. CEP290 stimulates MKS1
38. CEP290 binds DNA
39. DNA is linked to ARNTL (BMAL1)
40. ARNTL (BMAL1) drives transcription or translation of ARNTL (BMAL1) (stimulated by USP9X)
41. TRIM32 cleaves BBS2
42. ARL6 is required for BBS5:BBIP1:BBS9:BBS1:BBS2:BBS4:TTC8:BBS7 complex
43. NPHP3 stimulates [Wnt signaling]
44. [Wnt signaling] stimulates INVS
45. [Wnt signaling] stimulates TMEM67
46. INVS binds IFT27:IFT74:IFT172:IFT80:CLUAP1 (IFT38):IFT57:IFT52:IFT81:TRAF3IP1 (IFT54) complex
47. INVS binds BBS5:BBIP1:BBS9:BBS1:BBS2:BBS4:TTC8:BBS7 complex
48. INVS binds TTC21B (LOC119869086):IFT122:IFT140:IFT43:WDR35:WDR19 complex
49. EVC2:EVC complex stimulates [Hedgehog signaling pathway]
50. NEK8 stimulates Basal Body
51. NEK8 -| [DNA damage response]
52. [DNA damage response] stimulates DNA
53. Axoneme is linked to (CFAP410, CEP41)
54. (CFAP410, CEP41) stimulates Basal Body
55. TMEM107 stimulates [Hedgehog signaling pathway]
56. SCLT1 stimulates CEP164 (PMID 23348840)
57. LZTFL1 stimulates BBS5:BBIP1:BBS9:BBS1:BBS2:BBS4:TTC8:BBS7 complex
58. LZTFL1 stimulates Basal Body
59. PDE6D stimulates ARL3
60. ARL3 binds BBS5:BBIP1:BBS9:BBS1:BBS2:BBS4:TTC8:BBS7 complex
61. BBS12:BBS10:MKKS complex stimulates BBS5:BBIP1:BBS9:BBS1:BBS2:BBS4:TTC8:BBS7 complex
62. WDPCP stimulates TTC21B (LOC119869086):IFT122:IFT140:IFT43:WDR35:WDR19 complex
63. WDPCP stimulates Basal Body
64. MAK stimulates Basal Body
65. MAK modifies DNA
66. SDCCAG8 -| [DNA damage response]
67. NEK1 stimulates Basal Body
68. NEK1 -| [DNA damage response]
69. USP9X stimulates DNA
70. [Generic transcription pathway] stimulates [Translation factors] (stimulated by WDPCP)
71. [Translation factors] modifies DNA
72. CRX drives transcription or translation of DNA
73. ZIC2 drives transcription or translation of DNA

Also drawn, without a connecting line: EFHC2:EFHC1 complex; (CNGB1, CNGA1); CEP104; DCDC2; GPR161; PCARE; INPP5E; RP2; PKHD1; CFAP418; SCAPER

Gene products (88): BMAL1, IFT27, IFT74, IFT172, IFT80, SCAPER, EFHC2, BBS5, CEP164, CEP290, BBIP1, BBS9, TMEM67, TRIM32, FUZ, CRX, ZIC2, WDPCP, LOC119869086, CFAP418, BBS1, IFT122, KIF7, SDCCAG8, BBS12, BBS10, BBS2, PTCH1, BBS4, TMEM107, TTC8, CEP104, MKS1, IFT140, IFT43, ARL6, WDR35, GLI2, LZTFL1, WDR19, MKKS, SCLT1, GLI3, SUFU, TMEM216, DCDC2, EFHC1, CFAP410, PCARE, CNGB1, CNGA1, CEP41, PKD1, PKD2, SMO, OCRL, NEK1, LCA5, IQCB1, INPP5E, GPR161, FLCN, USP9X, RAB23, PKHD1, PKD1L1, NEK8, NPHP3, INVS, EVC2, EVC, ARL3, RP2, PDE6D, ARL13B, MAK, CILK1, DYNC2LI1, DYNC2I1, DYNC2I2, DYNC2H1, DYNLT2B, IFT38, IFT57, IFT52, IFT81, IFT54, BBS7

Linked pathways: Translation factors; Generic transcription pathway; Wnt signaling; Ciliopathies; DNA damage response; Hedgehog signaling pathway
Diagram labels: Legend; Genes identified & linked with BBS; Gene; Extended genes linked with ciliopathies; Function unknown; IFT-B Complex; Retrograde; Antrograde; BBSome Complex; IFT-A Complex; Chaperonins
Literature for components:
- IFT27: PMID 25446516, 30761183
- IFT74: PMID 33689014, 33748949
- IFT172: PMID 25168386, 26763875, 31850339
- IFT80: PMID 28698599
- SCAPER: PMID 30723319, 30561111
- ARNTL (BMAL1): PMID 29300726
- EFHC2: PMID 28698599
- BBS5: PMID 26867008, 32776140
- CEP164: PMID 32055034, 27708425
- CEP290: PMID 24664739, 33370260, 23943788, 24807808, 20819941
- BBIP1: PMID 24026985
- BBS9: PMID 33771153, 26846096, 34692830
- TMEM67: PMID 21110233
- TRIM32: PMID 16606853, 24500717
- CRX: PMID 28698599
- ZIC2: PMID 28698599
- WDPCP: PMID 32055034, 25427950, 29588463
- TTC21B (LOC119869086): PMID 28698599
- CFAP418: PMID 27008867, 29127258, 29440555
- BBS1: PMID 10577922, 31283077
- IFT122: PMID 28698599
- KIF7: PMID 28698599
- SDCCAG8: PMID 32926352, 27224062
- BBS12: PMID 20648243, 29633607, 28824921
- BBS10: PMID 16582908, 27245532, 28824921
- BBS2: PMID 33688495, 34364070
- [DNA damage response]: PMID 24722439
- PTCH1: PMID 17357787
- BBS4: PMID 15107855, 30902542
- TMEM107: PMID 26518474, 26595381
- TTC8: PMID 25776555, 33681195, 29126234
- CEP104: PMID 28698599
- MKS1: PMID 18327255, 24608809, 21110233
- IFT140: PMID 28698599
- IFT43: PMID 28698599
- ARL6: PMID 32361989, 20207729
- WDR35: PMID 28698599
- GLI2: PMID 28698599
- LZTFL1: PMID 22510444, 23692385
- WDR19: PMID 28698599
- MKKS: PMID 15731008, 28824921, 31989739
- SCLT1: PMID 32253632, 33132306, 30723319
- GLI3: PMID 28698599
- SUFU: PMID 28698599
- TMEM216: PMID 21110233
- DCDC2: PMID 28698599
- EFHC1: PMID 28698599
- CFAP410: PMID 28698599
- PCARE: PMID 28698599
- CNGB1: PMID 28698599
- CNGA1: PMID 28698599
- CEP41: PMID 28698599
- PKD1: PMID 28698599
- NEK1: PMID 28698599
- IQCB1: PMID 28698599
- INPP5E: PMID 28698599
- GPR161: PMID 28698599
- FLCN: PMID 28698599
- RAB23: PMID 28698599
- PKD1L1: PMID 28698599
- NEK8: PMID 27892797
- NPHP3: PMID 28698599
- INVS: PMID 17357787
- EVC2: PMID 28698599
- EVC: PMID 28698599
- ARL3: PMID 31826708
- RP2: PMID 28698599
- PDE6D: PMID 28698599
- ARL13B: PMID 32129762
- MAK: PMID 28698599
- CILK1: PMID 24797473
- DYNC2LI1: PMID 28698599
- DYNC2I1: PMID 28698599
- DYNC2I2: PMID 28698599
- DYNC2H1: PMID 28698599
- TCTEX1D2 (DYNLT2B): PMID 28698599
- CLUAP1 (IFT38): PMID 28698599
- IFT57: PMID 28698599
- IFT52: PMID 28698599
- IFT81: PMID 28698599
- TRAF3IP1 (IFT54): PMID 28698599
- INVS: PMID 28698599
- BBS7: PMID 34957122, 19402160, 33729075
References:
- Aleman TS et al. (2021) Bardet-Biedl syndrome-7 (BBS7) shows treatment potential and a cone-rod dystrophy phenotype that recapitulates the non-human primate model. Ophthalmic Genet. PMID 33729075
- Xing DJ et al. (2014) Comprehensive molecular diagnosis of Bardet-Biedl syndrome by high-throughput targeted exome sequencing. PLoS One. PMID 24608809
- Ali G et al. (2021) Identification of a Novel Homozygous Missense (c.443A>T:p.N148I) Mutation inBBS2in a Kashmiri Family with Bardet-Biedl Syndrome. Biomed Res Int. PMID 33688495
- Kim JC et al. (2005) MKKS/BBS6, a divergent chaperonin-like protein linked to the obesity disorder Bardet-Biedl syndrome, is a novel centrosomal component required for cytokinesis. J Cell Sci. PMID 15731008
- Kim JC et al. (2004) The Bardet-Biedl protein BBS4 targetscargo to the pericentriolar region and is required for microtubule anchoring and cell cycle progression. Nat Genet. PMID 15107855
- Bahmanpour Z et al. (2021) A novel splice site mutation in the SDCCAG8 gene in an Iranian family with Bardet-Biedl syndrome. Int Ophthalmol. PMID 32926352
- Niederlova V et al. (2019) Meta-analysis of genotype-phenotype associations in Bardet-Biedl syndrome uncovers differences among causative genes. Hum Mutat. PMID 31283077
- Heon E et al. (2016) Mutations in C8ORF37 cause Bardet Biedl syndrome (BBS21). Hum Mol Genet. PMID 27008867
- Gigante ED et al. (2020) ARL13B regulates Sonic hedgehog signaling from outside primary cilia. Elife. PMID 32129762
- Pawlik B et al. (2010) A Novel Familial BBS12 Mutation Associated with a Mild Phenotype: Implications for Clinical and Molecular Diagnostic Strategies. Mol Syndromol. PMID 20648243
- Dilan TL et al. (2018) Bardet-Biedl syndrome-8 (BBS8) protein is crucial for the development of outer segments in photoreceptor neurons. Hum Mol Genet. PMID 29126234
- Saari J et al. (2015) Compound heterozygosity for a frame shift mutation and a likely pathogenic sequence variant in the planar cell polarity—ciliogenesis gene WDPCP in a girl with polysyndactyly, coarctation of the aorta, and tongue hamartomas. Am J Med Genet A. PMID 25427950
- Fieggen K et al. (2016) Bardet Biedl syndrome in South Africa: A single founder mutation. S Afr Med J. PMID 27245532
- Chiang AP et al. (2006) Homozygosity mapping with SNP arrays identifies TRIM32, an E3 ubiquitin ligase, as a Bardet-Biedl syndrome gene (BBS11). Proc Natl Acad Sci U S A. PMID 16606853
- Burnight ER et al. (2014) CEP290 gene transfer rescues Leber congenital amaurosis cellular phenotype. Gene Ther. PMID 24807808
- Sharif AS et al. (2018) C8ORF37 Is Required for Photoreceptor Outer Segment Disc Morphogenesis by Maintaining Outer Segment Membrane Protein Homeostasis. J Neurosci. PMID 29440555
- Khan MA et al. (2016) Homozygosity mapping identified a novel protein truncating mutation (p.Ser100Leufs*24) of the BBS9 gene in a consanguineous Pakistani family with Bardet Biedl syndrome. BMC Med Genet. PMID 26846096
- Schaefer E et al. (2014) Mesoaxial polydactyly is a major feature in Bardet-Biedl syndrome patients with LZTFL1 (BBS17) mutations. Clin Genet. PMID 23692385
- Bujakowska KM et al. (2015) Mutations in IFT172 cause isolated retinal degeneration and Bardet-Biedl syndrome. Hum Mol Genet. PMID 25168386
- Horiuchi K et al. (2020) Bardet-Biedl Syndrome Caused by Skipping of SCLT1 Complicated by Microvesicular Steatohepatitis. Intern Med. PMID 33132306
- Chang PE et al. (2021) BBS7-SHH Signaling Activity Regulates Primary Cilia for Periodontal Homeostasis. Front Cell Dev Biol. PMID 34957122
- Trott AJ et al. (2018) Regulation of circadian clock transcriptional output by CLOCK:BMAL1. PLoS Genet. PMID 29300726
- Stoetzel C et al. (2006) BBS10 encodes a vertebrate-specific chaperonin-like protein and is a major BBS locus. Nat Genet. PMID 16582908
- Craige B et al. (2010) CEP290 tethers flagellar transition zone microtubules to the membrane and regulates flagellar protein content. J Cell Biol. PMID 20819941
- Airik R et al. (2014) Renal-retinal ciliopathy gene Sdccag8 regulates DNA damage response signaling. J Am Soc Nephrol. PMID 24722439
- Bales KL et al. (2020) BBSome Component BBS5 Is Required for Cone Photoreceptor Protein Trafficking and Outer Segment Maintenance. Invest Ophthalmol Vis Sci. PMID 32776140
- Sanchez-Navarro I et al. (2018) Combining targeted panel-based resequencing and copy-number variation analysis for the diagnosis of inherited syndromic retinopathies and associated ciliopathies. Sci Rep. PMID 29588463
- Pruski M et al. (2019) Roles for IFT172 and Primary Cilia in Cell Migration, Cell Division, and Neocortex Development. Front Cell Dev Biol. PMID 31850339
- Mardy AH et al. (2021) Third case of Bardet-Biedl syndrome caused by a biallelic variant predicted to affect splicing of IFT74. Clin Genet. PMID 33748949
- Schaefer E et al. (2016) Identification of a novel mutation confirms the implication of IFT172 (BBS20) in Bardet-Biedl syndrome. J Hum Genet. PMID 26763875
- Tanos BE et al. (2013) Centriole distal appendages promote membrane docking, leading to cilia initiation. Genes Dev. PMID 23348840
- Jauregui R et al. (2019) SCAPER-associated nonsyndromic autosomal recessive retinitis pigmentosa. Am J Med Genet A. PMID 30561111
- Bolch SN et al. (2016) A Splice Variant of Bardet-Biedl Syndrome 5 (BBS5) Protein that Is Selectively Expressed in Retina. PLoS One. PMID 26867008
- Nikkhah E et al. (2018) Identification of A Novel Compound Heterozygous Mutation in BBS12 in An Iranian Family with Bardet-Biedl Syndrome Using Targeted Next Generation Sequencing. Cell J. PMID 29633607
- Wang L et al. (2018) The regulation of cilium assembly and disassembly in development and disease. Development. PMID 30224385
- Wormser O et al. (2019) SCAPER localizes to primary cilia and its mutation affects cilia length, causing Bardet-Biedl syndrome. Eur J Hum Genet. PMID 30723319
- Murphy D et al. (2015) Alternative Splicing Shapes the Phenotype of a Mutation in BBS8 To Cause Nonsyndromic Retinitis Pigmentosa. Mol Cell Biol. PMID 25776555
- Reiter JF et al. (2017) Genes and molecular pathways underpinning ciliopathies. Nat Rev Mol Cell Biol. PMID 28698599
- Goyal S et al. (2020) Novel mutation in MKKS/BBS6 linked with arRP and polydactyly in a family of North Indian origin. Clin Exp Ophthalmol. PMID 31989739
- Scheidecker S et al. (2014) Exome sequencing of Bardet-Biedl syndrome patient identifies a null mutation in the BBSome subunit BBIP1 (BBS18). J Med Genet. PMID 24026985
- Maria M et al. (2016) Genetic and clinical characterization of Pakistani families with Bardet-Biedl syndrome extends the genetic and phenotypic spectrum. Sci Rep. PMID 27708425
- Young TL et al. (1999) A founder effect in the newfoundland population reduces the Bardet-Biedl syndrome I (BBS1) interval to 1 cM. Am J Hum Genet. PMID 10577922
- Bin J et al. (2009) BBS7 and TTC8 (BBS8) mutations play a minor role in the mutational load of Bardet-Biedl syndrome in a multiethnic population. Hum Mutat. PMID 19402160
- Airik R et al. (2016) SDCCAG8 Interacts with RAB Effector Proteins RABEP2 and ERC1 and Is Required for Hedgehog Signaling. PLoS One. PMID 27224062
- Chaya T et al. (2014) ICK is essential for cell type-specific ciliogenesis and the regulation of ciliary transport. EMBO J. PMID 24797473
- Zhang Y et al. (2014) BBS mutations modify phenotypic expression of CEP290-related ciliopathies. Hum Mol Genet. PMID 23943788
- Tobin JL et al. (2007) Bardet-Biedl syndrome: beyond the cilium. Pediatr Nephrol. PMID 17357787
- Schaefer E et al. (2019) Identification and Characterization of Known Biallelic Mutations in theIFT27(BBS19) Gene in a Novel Family With Bardet-Biedl Syndrome. Front Genet. PMID 30761183
- Ting CY et al. (2021) Generation of induced pluripotent stem cells from a Bardet-Biedl syndrome patient carrying a homologous BBS2 c.534 + 1G > T mutation. Stem Cell Res. PMID 34364070
- Wiens CJ et al. (2010) Bardet-Biedl syndrome-associated small GTPase ARL6 (BBS3) functions at or near the ciliary gate and modulates Wnt signaling. J Biol Chem. PMID 20207729
- Lambacher NJ et al. (2016) TMEM107 recruits ciliopathy proteins to subdomains of the ciliary transition zone and causes Joubert syndrome. Nat Cell Biol. PMID 26595381
- Anosov M et al. (2019) Bardet-Biedl syndrome obesity: BBS4 regulates cellular ER stress in early adipogenesis. Mol Genet Metab. PMID 30902542
- Leitch CC et al. (2008) Hypomorphic mutations in syndromic encephalocele genes are associated with Bardet-Biedl syndrome. Nat Genet. PMID 18327255
- Lorès P et al. (2021) A missense mutation in IFT74, encoding for an essential component for intraflagellar transport of Tubulin, causes asthenozoospermia and male infertility without clinical signs of Bardet-Biedl syndrome. Hum Genet. PMID 33689014
- Powell L et al. (2021) ARL3, a small GTPase with a functionally conserved role in primary cilia and immune synapses. Small GTPases. PMID 31826708
- Gouronc A et al. (2020) High prevalence of Bardet-Biedl syndrome in La Réunion Island is due to a founder variant in ARL6/BBS3. Clin Genet. PMID 32361989
- Schneider S et al. (2021) Loss of Ciliary GeneBbs8Results in Physiological Defects in the Retinal Pigment Epithelium. Front Cell Dev Biol. PMID 33681195
- Ramachandran H et al. (2014) Interaction with the Bardet-Biedl gene product TRIM32/BBS11 modifiesthe half-life and localization of Glis2/NPHP7. J Biol Chem. PMID 24500717
- Suárez-González J et al. (2021) Novel biallelic variant in BBS9 causative of Bardet-Biedl syndrome: expanding the spectrum of disease-causing genetic alterations. BMC Med Genomics. PMID 33771153
- Marion V et al. (2012) Exome sequencing identifies mutations in LZTFL1, a BBSome and smoothened trafficking regulator, in a family with Bardet--Biedl syndrome with situs inversus and insertional polydactyly. J Med Genet. PMID 22510444
- Shylo NA et al. (2016) TMEM107 Is a Critical Regulator of Ciliary Protein Composition and Is Mutated in Orofaciodigital Syndrome. Hum Mutat. PMID 26518474
- Abeyta A et al. (2017) NEK8 regulates DNA damage-induced RAD51 foci formation and replication fork protection. Cell Cycle. PMID 27892797
- Wu Z et al. (2020) CEP290 is essential for the initiation of ciliary transition zone assembly. PLoS Biol. PMID 33370260
- Eguether T et al. (2014) IFT27 links the BBSome to IFT for maintenance of the ciliary signaling compartment. Dev Cell. PMID 25446516
- Drivas TG et al. (2014) CEP290 and the primary cilium. Adv Exp Med Biol. PMID 24664739
- Yıldız Bölükbaşı E et al. (2018) Homozygous mutation inCEP19,a gene mutated in morbid obesity, in Bardet-Biedl syndrome with predominant postaxial polydactyly. J Med Genet. PMID 29127258
- Zhang Y et al. (2021) A Novel BBS9 Mutation Identified via Whole-Exome Sequencing in a Chinese Family with Bardet-Biedl Syndrome. Biomed Res Int. PMID 34692830
- Morisada N et al. (2020) Bardet-Biedl syndrome in two unrelated patients with identical compound heterozygous SCLT1 mutations. CEN Case Rep. PMID 32253632
- Shamseldin HE et al. (2020) The morbid genome of ciliopathies: an update. Genet Med. PMID 32055034
- Álvarez-Satta M et al. (2017) Bardet-Biedl Syndrome as a Chaperonopathy: Dissecting the Major Role of Chaperonin-Like BBS Proteins (BBS6-BBS10-BBS12). Front Mol Biosci. PMID 28824921
- Logan CV et al. (2011) Molecular genetics and pathogenic mechanisms for the severe ciliopathies: insights into neurodevelopment and pathogenesis of neural tube defects. Mol Neurobiol. PMID 21110233